Malonyl-CoA biosynthesis in Rhodoblastus acidophilus

Class: Lipid metabolism. Proteins placed by automatic annotation (unreviewed entries).

Sub-pathway: malonyl-CoA from acetyl-CoA
Step 1 of 1: biotin carboxylase (EC 6.3.4.14). Genes: SAMN06265338_10415 (A0A212REM8)
  N(6)-biotinyl-L-lysyl-[protein] + hydrogencarbonate + ATP = N(6)-carboxybiotinyl-L-lysyl-[protein] + ADP + phosphate + H(+) [RHEA:13501]
Step 1 of 1: acetyl-CoA carboxytransferase (EC 2.1.3.15). Genes: accD (SAMN06265338_105117, A0A212RLN1), accA (SAMN06265338_11269, A0A212S4W5)
  N(6)-carboxybiotinyl-L-lysyl-[protein] + acetyl-CoA = N(6)-biotinyl-L-lysyl-[protein] + malonyl-CoA [RHEA:54728]
